Organism: Saccharomyces arboricola H-6. Proteins placed by automatic annotation (unreviewed entries).

Member: diphthine methyl ester synthase (EC 2.1.1.314). Genes: SU7_2237 (J8Q1X9)
  2-[(3S)-amino-3-carboxypropyl]-L-histidyl-[translation elongation factor 2] + 4 S-adenosyl-L-methionine = diphthine methyl ester-[translation elongation factor 2] + 4 S-adenosyl-L-homocysteine + 3 H(+) [RHEA:42652]
Member. Genes: SU7_0075 (J8Q7N6)
  2 [3Fe-4S](0)-[protein] + 2 Fe(2+)-[Dph3] + NADH = 2 [4Fe-4S](1+)-[protein] + 2 [Dph3] + NAD(+) + H(+) [RHEA:71239]
  [3Fe-4S](1+)-[protein] + Fe(2+)-[Dph3] = [3Fe-4S](0)-[protein] + Fe(3+)-[Dph3] [RHEA:71235]
Other members. Genes: SU7_1923 (J8Q030)

Pathway: peptidyl-diphthamide biosynthesis (protein modification) in Saccharomyces arboricola H-6.
